Organism: Musa balbisiana
Source: MbalbisianaCyc enzyme list, placed on PMN pathways by enzyme name (computationally predicted pathway/genome database)

Reaction steps:
1. H2O + L-arginine => urea + L-ornithine (EC 3.5.3.1)
   enzyme: arginase, encoded by ITC1587_BCHR4_G10311, ITC1587_BCHR4_G10312, ITC1587_BCHR5_G12951
2. L-ornithine + H+ => putrescine + CO2 (EC 4.1.1.17)
   no enzyme is linked to this step in the database

Genes (3): ITC1587_BCHR4_G10311, ITC1587_BCHR4_G10312, ITC1587_BCHR5_G12951

Pathway name: putrescine biosynthesis III

Identifier: PWY-46
Synonyms: ODC pathway
Pathway class: Putrescine Biosynthesis
Part of: superpathway of polyamine biosynthesis II
Linked pathways: putrescine -> spermidine biosynthesis I
Evidence in the reference record: experimental

Summary (from the reference record of this pathway):
General Backround The polyamines (the most common of which are putrescine, spermidine, and spermine) are a group of positively charged organic polycations that are involved in many biological processes, including binding to nucleic acids, stabilizing membranes, and stimulating several enzymes [PMID 3157043, 4873311, 1409623, 2185470]. While it is clear that polyamines are essential for normal cell growth, we still do not fully understand their specific molecular functions in vivo [PMID 3157043]. putrescine and spermidine are found in all life forms, and spermine is found mostly in eukaryotes. putrescine can be formed either directly from L-ornithine by ornithine decarboxylase (ODC) (see putrescine biosynthesis III) or indirectly from L-arginine by arginine decarboxylase (ADC) (see putrescine biosynthesis I and putrescine biosynthesis II). While the ODC pathway was considered the only mammalian pathway for polyamine biosynthesis, recently the presence of the ADC pathway in mammals has been demonstrated [PMID 11804860, 14738999]. In higher plants the presence of both pathways has been known for some time [PMID 11537482]. In bacteria, both pathways are common, and are often found side by side in the same organism [PMID 3157043]. About This Pathway In the ODC pathway putrescine is generated in a single reaction from L-ornithine by the enzyme ornithine decarboxylase. L-ornithine can be decarboxylated into putrescine for two purposes - either anabolically, for the generation of putrescine as a polyamine on its own, or as a precursor of spermidine, or catabolically, as a carbon and nitrogen source. Catabolic L-ornithine degradation is illustrated in the pathway superpathway of ornithine degradation. Enteric bacteria possess two forms of ornithine decarboxylase, a biosynthetic (or constitutive) form (for example, ornithine decarboxylase, biosynthetic), apparently present in all strains of Escherichia coli, and a biodegradative (or inducible) form (for example, ornithine decarboxylase, degradative), which is present in only some strains of Escherichia coli [PMID 3157043, 1939141]. Other organisms, such as Pseudomonas aeruginosa appear to have only a single ornithine decarboxylase, which is regulated in a complex manner to ensure proper expression for both polyamine biosynthesis and catabolism. Biosynthetic ornithine decarboxylase is inhibited by both putrescine and spermidine, and is activated by GTP and other nucleotides [PMID 4370496]. A synthetic compound, difluoromethylornithine, is a very potent mechanism-based (suicide) irreversible inhibitor of most ornithine decarboxylases, which has attracted much attention [PMID 6421528]. Interestingly, the Escherichia coli K-12 enzyme is completely immune to this inhibitor [PMID 6800359]. The formation of putrescine by the catalytic action of ornithine decarboxylase in Saccharomyces cerevisiae has been determined utilizing null mutants of the encoding gene (Δspe1) which are unable to grow but can be rescued by addition of polyamines to the growth medium [PMID 7929015, 7492339]. The regulation of the ornithine decarboxylase activity in yeast has been proposed to occur via an antizyme-like mechanism which controls the degradation of the enzyme [PMID 11535806].
